Dimethylallyl diphosphate biosynthesis in Streptosporangium becharense

Class: Isoprenoid biosynthesis. Proteins placed by automatic annotation (unreviewed entries).

Sub-pathway: dimethylallyl diphosphate from (2E)-4-hydroxy-3-methylbutenyl diphosphate
Step 1 of 1: 4-hydroxy-3-methylbut-2-enyl diphosphate reductase (EC 1.17.7.4). Genes: ispH (F4562_004200, A0A7W9IJ84), ispH (F4562_006125, A0A7W9MJZ3)
  isopentenyl diphosphate + 2 oxidized [2Fe-2S]-[ferredoxin] + H2O = (2E)-4-hydroxy-3-methylbut-2-enyl diphosphate + 2 reduced [2Fe-2S]-[ferredoxin] + 2 H(+) [RHEA:24488]
  dimethylallyl diphosphate + 2 oxidized [2Fe-2S]-[ferredoxin] + H2O = (2E)-4-hydroxy-3-methylbut-2-enyl diphosphate + 2 reduced [2Fe-2S]-[ferredoxin] + 2 H(+) [RHEA:24825]
Step 1 of 1: 4-hydroxy-3-methylbut-2-enyl diphosphate reductase (EC 1.17.7.4). Genes: ispH (F4562_000955, A0A7W9IBY2)
  dimethylallyl diphosphate + 2 oxidized [2Fe-2S]-[ferredoxin] + H2O = (2E)-4-hydroxy-3-methylbut-2-enyl diphosphate + 2 reduced [2Fe-2S]-[ferredoxin] + 2 H(+) [RHEA:24825]
  isopentenyl diphosphate + 2 oxidized [2Fe-2S]-[ferredoxin] + H2O = (2E)-4-hydroxy-3-methylbut-2-enyl diphosphate + 2 reduced [2Fe-2S]-[ferredoxin] + 2 H(+) [RHEA:24488]

Sub-pathway: dimethylallyl diphosphate from isopentenyl diphosphate
Step 1 of 1: isopentenyl-diphosphate Delta-isomerase (EC 5.3.3.2). Genes: idi (F4562_003522, A0A7W9IHF4)
  isopentenyl diphosphate = dimethylallyl diphosphate [RHEA:23284]
